Pathway: Histidine metabolism - Luteibacter aegosomatis
KEGG pathway laeg00340
Organism: Luteibacter aegosomatis (Prokaryotes > Bacteria > other Gammaproteobacteria > Luteibacter)
Derived from the reference map by orthology, which does not show that the pathway is active here.
Only part of this genome's gene assignments is listed here.
Class: Metabolism > Amino acid metabolism

Histidine biosynthesis, PRPP => histidine (module M00026, complete in this genome)
(1) 5-Phospho-alpha-D-ribose 1-diphosphate <=> 1-(5-Phospho-D-ribosyl)-ATP. 1-(5-Phospho-D-ribosyl)-ATP + Diphosphate <=> ATP + 5-Phospho-alpha-D-ribose 1-diphosphate (R01071, EC 2.4.2.17). Catalysed by ATP phosphoribosyltransferase: hisG (L2Y94_15150).
(2) 1-(5-Phospho-D-ribosyl)-ATP => Phosphoribosyl-AMP. 1-(5-Phospho-D-ribosyl)-ATP + H2O <=> Phosphoribosyl-AMP + Diphosphate (R04035, EC 3.6.1.31). Catalysed by phosphoribosyl-AMP cyclohydrolase / phosphoribosyl-ATP pyrophosphohydrolase: hisIE (L2Y94_15115).
(3) Phosphoribosyl-AMP => 5-(5-Phospho-D-ribosylaminoformimino)-1-(5-phosphoribosyl)-imidazole-4-carboxamide. Phosphoribosyl-AMP + H2O <=> 5-(5-Phospho-D-ribosylaminoformimino)-1-(5-phosphoribosyl)-imidazole-4-carboxamide (R04037, EC 3.5.4.19). Catalysed by phosphoribosyl-AMP cyclohydrolase / phosphoribosyl-ATP pyrophosphohydrolase: hisIE.
(4) 5-(5-Phospho-D-ribosylaminoformimino)-1-(5-phosphoribosyl)-imidazole-4-carboxamide <=> N-(5'-Phospho-D-1'-ribulosylformimino)-5-amino-1-(5''-phospho-D-ribosyl)-4-imidazolecarboxamide (R04640, EC 5.3.1.16). Catalysed by phosphoribosylformimino-5-aminoimidazole carboxamide ribotide isomerase: hisA (L2Y94_15125).
(5) N-(5'-Phospho-D-1'-ribulosylformimino)-5-amino-1-(5''-phospho-D-ribosyl)-4-imidazolecarboxamide => D-erythro-1-(Imidazol-4-yl)glycerol 3-phosphate. N-(5'-Phospho-D-1'-ribulosylformimino)-5-amino-1-(5''-phospho-D-ribosyl)-4-imidazolecarboxamide + L-Glutamine <=> D-erythro-1-(Imidazol-4-yl)glycerol 3-phosphate + 1-(5'-Phosphoribosyl)-5-amino-4-imidazolecarboxamide + L-Glutamate (R04558, EC 4.3.2.10). Catalysed by imidazole glycerol-phosphate synthase subunit HisF: hisF (L2Y94_15120); imidazole glycerol-phosphate synthase subunit HisH: hisH (L2Y94_15130).
(6) D-erythro-1-(Imidazol-4-yl)glycerol 3-phosphate => 3-(Imidazol-4-yl)-2-oxopropyl phosphate. D-erythro-1-(Imidazol-4-yl)glycerol 3-phosphate <=> 3-(Imidazol-4-yl)-2-oxopropyl phosphate + H2O (R03457, EC 4.2.1.19). Catalysed by imidazoleglycerol-phosphate dehydratase / histidinol-phosphatase: hisB (L2Y94_15135).
(7) 3-(Imidazol-4-yl)-2-oxopropyl phosphate <=> L-Histidinol phosphate. L-Histidinol phosphate + 2-Oxoglutarate <=> 3-(Imidazol-4-yl)-2-oxopropyl phosphate + L-Glutamate (R03243, EC 2.6.1.9). Catalysed by histidinol-phosphate aminotransferase: hisC (L2Y94_15010), hisC (L2Y94_15140).
(8) L-Histidinol phosphate => L-Histidinol. L-Histidinol phosphate + H2O <=> L-Histidinol + Orthophosphate (R03013, EC 3.1.3.15). Catalysed by imidazoleglycerol-phosphate dehydratase / histidinol-phosphatase: hisB.
(9) L-Histidinol => L-Histidinal. L-Histidinol + NAD+ <=> L-Histidinal + NADH + H+ (R03012, EC 1.1.1.23). Catalysed by histidinol dehydrogenase: hisD (L2Y94_15145).
(10) L-Histidinal => L-Histidine. L-Histidinal + H2O + NAD+ <=> L-Histidine + NADH + H+ (R01163, EC 1.1.1.23). Catalysed by histidinol dehydrogenase: hisD.

Histidine degradation, histidine => N-formiminoglutamate => glutamate (module M00045, complete in this genome)
(1) L-Histidine => Urocanate. Reaction R01168.
(2) Urocanate => 4-Imidazolone-5-propanoate. 4-Imidazolone-5-propanoate <=> Urocanate + H2O (R02914, EC 4.2.1.49). Catalysed by urocanate hydratase: hutU (L2Y94_16090).
(3) 4-Imidazolone-5-propanoate => N-Formimino-L-glutamate. 4-Imidazolone-5-propanoate + H2O <=> N-Formimino-L-glutamate (R02288, EC 3.5.2.7). Catalysed by imidazolonepropionase: hutI (L2Y94_08255).
(4) N-Formimino-L-glutamate => N-Formyl-L-glutamate. Reaction R02286.
(5) N-Formyl-L-glutamate => L-Glutamate. N-Formyl-L-glutamate + H2O <=> Formate + L-Glutamate (R00525, EC 3.5.1.68). Catalysed by N-formylglutamate deformylase: hutG (L2Y94_07335).

Further reactions
  L-Glutamate + L-Cysteine => gamma-L-Glutamyl-L-cysteine. ATP + L-Glutamate + L-Cysteine <=> ADP + Orthophosphate + gamma-L-Glutamyl-L-cysteine (R00894, EC 6.3.2.2). Catalysed by glutamate---cysteine ligase: L2Y94_01760.
  Imidazole-4-acetaldehyde => Imidazole-4-acetate. Imidazole-4-acetaldehyde + NAD+ + H2O <=> Imidazole-4-acetate + NADH + H+ (R04065, EC 1.2.1.3). Catalysed by aldehyde dehydrogenase (NAD+): L2Y94_07195.

Modules complete in this genome
  Histidine biosynthesis, PRPP => histidine (M00026)
  Histidine degradation, histidine => N-formiminoglutamate => glutamate (M00045)
